LPS lipid A biosynthesis in Lonsdalea quercina

Class: Bacterial outer membrane biogenesis. Proteins placed by automatic annotation (unreviewed entries).

Member: UDP-N-acetylglucosamine diphosphorylase (EC 2.7.7.23); glucosamine-1-phosphate N-acetyltransferase (EC 2.3.1.157). Genes: glmU (SAMN02982996_01938, A0A1H4CCZ8)
  N-acetyl-alpha-D-glucosamine 1-phosphate + UTP + H(+) = UDP-N-acetyl-alpha-D-glucosamine + diphosphate [RHEA:13509]
  alpha-D-glucosamine 1-phosphate + acetyl-CoA = N-acetyl-alpha-D-glucosamine 1-phosphate + CoA + H(+) [RHEA:13725]
